S-adenosyl-L-methionine biosynthesis in Ornithorhynchus anatinus

Class: Amino-acid biosynthesis. Proteins placed by automatic annotation (unreviewed entries).

Sub-pathway: S-adenosyl-L-methionine from L-methionine
Step 1 of 1: methionine adenosyltransferase (EC 2.5.1.6). Genes: MAT1A (F7D054), MAT2A (A0A6I8N5W7)
  L-methionine + ATP + H2O = S-adenosyl-L-methionine + phosphate + diphosphate [RHEA:21080]

Not placed at a step:
Other members. Genes: MAT2B (F7FVE2)
